Path2Models BMID000000141280: Biosynthesis of type II polyketide products
Organism: Shewanella putrefaciens (strain CN-32 / ATCC BAA-453)
1 reaction and 4 genes.
The model assigns no subsystems; reactions are grouped by the KEGG pathway of their KEGG reaction, so a group may be only a fragment of its pathway. Arrows are two-way because the pipeline did not curate directions.

1. FMNH2:NAD+ oxidoreductase (MNXR55427_i), EC 1.5.1.-, 1.5.1.29, 1.5.1.39, 1.5.1.41, 1.5.1.42
   2 H(+) + NADH(2-) + flavin mononucleotide <-> FMNH2 + NAD(+)  (intracellular)
   Genes: Sputcn32_3353 or MetaCyc_GHAP_2138_MONOMER or MetaCyc_GHAP_2352_MONOMER or MetaCyc_GHAP_2807_MONOMER